Fatty acid biosynthesis in Chitinophaga tropicalis

Class: Lipid metabolism. Proteins placed by automatic annotation (unreviewed entries).

Member: beta-ketoacyl-[acyl-carrier-protein] synthase III (EC 2.3.1.180). Genes: fabH (GO493_21415, A0A7K1U947)
  malonyl-[ACP] + acetyl-CoA + H(+) = 3-oxobutanoyl-[ACP] + CO2 + CoA [RHEA:12080]
Member: 3-oxoacyl-[acyl-carrier-protein] reductase (EC 1.1.1.100). Genes: fabG (GO493_03170, A0A7K1TYQ5)
  a (3R)-hydroxyacyl-[ACP] + NADP(+) = a 3-oxoacyl-[ACP] + NADPH + H(+) [RHEA:17397]
Member: beta-ketoacyl-[acyl-carrier-protein] synthase I (EC 2.3.1.41); beta-ketoacyl-[acyl-carrier-protein] synthase II (EC 2.3.1.179). Genes: fabF (GO493_00760, A0A7K1TXD6), fabF (GO493_11765, A0A7K1U3M2), fabF (GO493_14835, A0A7K1U599)
  a fatty acyl-[ACP] + malonyl-[ACP] + H(+) = a 3-oxoacyl-[ACP] + holo-[ACP] + CO2 [RHEA:22836]
  (9Z)-hexadecenoyl-[ACP] + malonyl-[ACP] + H(+) = 3-oxo-(11Z)-octadecenoyl-[ACP] + holo-[ACP] + CO2 [RHEA:55040]
Other members. Genes: acpP (GO493_00765, A0A7K1TXG0), accB (GO493_21950, A0A7K1U9F1), acpP (GO493_26305, A0A7K1UBP0)
